N(7)-methylguanine-tRNA biosynthesis in Halovulum dunhuangense

Class: tRNA modification. Proteins placed by automatic annotation (unreviewed entries).

Member: tRNA (guanine(46)-N(7))-methyltransferase (EC 2.1.1.33). Genes: trmB (HMH01_03085, A0A849KZP3)
  guanosine(46) in tRNA + S-adenosyl-L-methionine = N(7)-methylguanosine(46) in tRNA + S-adenosyl-L-homocysteine [RHEA:42708]
